L-ascorbate biosynthesis in Gossypium australe

Class: Cofactor biosynthesis. Proteins placed by automatic annotation (unreviewed entries).

Member: L-gulonolactone oxidase (EC 1.1.3.8). Genes: EPI10_014032 (A0A5B6UNF0)
  L-gulono-1,4-lactone + O2 = L-ascorbate + H2O2 + H(+) [RHEA:32363]
Other members. Genes: EPI10_022623 (A0A5B6VSU8)
